EMBL GEMs Thioalkalivibrio thiocyanodenitrificans ARhD 1: Transport, Outer Membrane Porin
Organism: Thioalkalivibrio thiocyanodenitrificans ARhD 1
67 reactions and 5 genes.
The model file names no subsystems; reactions are grouped by the subsystem or pathway that their identifiers have in BiGG, VMH, KEGG or MetaCyc, so a group may be only a fragment of its pathway.

reaction | equation | compartment | EC | gene rule | PMID
2PGtex: D Glycerate 2 phosphate transport via diffusion extracellular to periplasm | D-Glycerate 2-phosphate [extracellular space] <=> D-Glycerate 2-phosphate [periplasm] | several | - | WP_018233740.1 | -
3PGtex: 3 Phospho D glycerate transport via diffusion extracellular to periplasm | 3-Phospho-D-glycerate [extracellular space] <=> 3-Phospho-D-glycerate [periplasm] | several | - | WP_018233740.1 | -
ACONCtex: Cisaconitat transport via diffusion extracellular to periplasm | Cis-Aconitate [extracellular space] <=> Cis-Aconitate [periplasm] | several | - | WP_018233740.1 | -
ACtex: Acetate transport via diffusion (extracellular to periplasm) | Acetate [extracellular space] <=> Acetate [periplasm] | several | - | WP_018233258.1 or WP_083908700.1 | -
ALAALAtex: D-alanyl-D-alanine (DalaDala) transport via diffusion (extracellular to periplasm) | D-Alanyl-D-alanine [extracellular space] <=> D-Alanyl-D-alanine [periplasm] | several | - | - | -
ANHGMtex: GlcNAc-anhMurNAc transport via diffusion (extracellular to periplasm) | N-Acetyl-D-glucosamine(anhydrous)N-Acetylmuramic acid [extracellular space] <=> N-Acetyl-D-glucosamine(anhydrous)N-Acetylmuramic acid [periplasm] | several | - | - | -
ARGtex: L-arginine transport via diffusion (extracellular to periplasm) | L-Arginine [extracellular space] <=> L-Arginine [periplasm] | several | - | - | -
ASO3tex: Arsenite transport via diffusion (extracellular to periplasm) | Arsenite [extracellular space] <=> Arsenite [periplasm] | several | - | - | -
BUTSO3tex: Butanesulfonate transport via diffusion (extracellular to periplasm) | Butanesulfonate [extracellular space] <=> Butanesulfonate [periplasm] | several | - | WP_018233258.1 or WP_083908700.1 | -
BUTtex: Butyrate transport via diffusion (extracellular to periplasm) | Butyrate (n-C4:0) [extracellular space] <=> Butyrate (n-C4:0) [periplasm] | several | - | WP_018233258.1 or WP_083908700.1 | -
CA2tex: Calcium (Ca+2) transport via diffusion (extracellular to periplasm) | Calcium [extracellular space] <=> Calcium [periplasm] | several | 3.6.3.8 | WP_018233258.1 or WP_083908700.1 | -
CD2tex: Cadmium (Cd+2) transport via diffusion (extracellular to periplasm) | Cadmium [extracellular space] <=> Cadmium [periplasm] | several | - | WP_018233258.1 or WP_083908700.1 | -
CHLtex: Choline transport via diffusion (extracellular to periplasm) | Choline [extracellular space] <=> Choline [periplasm] | several | - | - | -
CLBtex: Cellobiose transport transport via diffusion extracellular to periplasm | Cellobiose [extracellular space] <=> Cellobiose [periplasm] | several | - | WP_018233740.1 | -
CLBtpp: Cellobiose transport via permease | Cellobiose [periplasm] => Cellobiose [cytosol] | several | - | - | -
CLtex: Chloride (Cl-1) transport via diffusion (extracellular to periplasm) | Chloride [extracellular space] <=> Chloride [periplasm] | several | - | WP_018233258.1 or WP_083908700.1 | -
CO2tex: CO2 transport via diffusion (extracellular to periplasm) | CO2 [extracellular space] <=> CO2 [periplasm] | several | - | WP_018233258.1 or WP_083908700.1 | -
COBALT2tex: Cobalt (Co+2) transport via diffusion (extracellular to periplasm) | Co2+ [extracellular space] <=> Co2+ [periplasm] | several | - | WP_018233258.1 or WP_083908700.1 | -
CU2tex: Copper (Cu+2) transport via diffusion (extracellular to periplasm) | Cu2+ [extracellular space] <=> Cu2+ [periplasm] | several | - | WP_018233258.1 or WP_083908700.1 | -
CUtex: Copper (Cu+1) transport via diffusion (extracellular to periplasm) | Cu+ [extracellular space] <=> Cu+ [periplasm] | several | - | WP_018233258.1 or WP_083908700.1 | -
DALAtex: D-Alanine transport via diffusion (extracellular to periplasm) | D-Alanine [extracellular space] <=> D-Alanine [periplasm] | several | - | - | -
DARBtex: D-arabinose transport via diffusion (extracellular to periplasm) | D Arabinose [extracellular space] <=> D Arabinose [periplasm] | several | - | WP_018233740.1 | -
ETHSO3tex: Ethanesulfonate transport via diffusion (extracellular to periplasm) | Ethanesulfonate [extracellular space] <=> Ethanesulfonate [periplasm] | several | - | WP_018233258.1 or WP_083908700.1 | -
ETOHtex: Ethanol transport via diffusion (extracellular to periplasm) | Ethanol [extracellular space] <=> Ethanol [periplasm] | several | - | WP_018233258.1 or WP_083908700.1 | -
FE2tex: Iron (II) transport via diffusion (extracellular to periplasm) | Fe2+ [extracellular space] <=> Fe2+ [periplasm] | several | - | WP_018233258.1 or WP_083908700.1 | -
FE3tex: Iron (III) transport via diffusion (extracellular to periplasm) | Fe3+ [extracellular space] <=> Fe3+ [periplasm] | several | - | WP_018233258.1 or WP_083908700.1 | -
FOAMtex: Formamide transport via diffusion extracellular to periplasm | Formamide [extracellular space] <=> Formamide [periplasm] | several | - | WP_018233740.1 | -
FORtex: Formate transport via diffusion (extracellular to periplasm) | Formate [extracellular space] <=> Formate [periplasm] | several | - | WP_018233258.1 or WP_083908700.1 | -
G3PEtex: Glycero-3-phosphoethanolamine transport via diffusion (extracellular to periplasm) | Sn-Glycero-3-phosphoethanolamine [extracellular space] <=> Sn-Glycero-3-phosphoethanolamine [periplasm] | several | - | - | -
GLCNtex: D-gluconate transport via diffusion (extracellular to periplasm) | D-Gluconate [extracellular space] <=> D-Gluconate [periplasm] | several | - | - | -
GLCtex: Glucose transport via diffusion (extracellular to periplasm) | D-Glucose [extracellular space] <=> D-Glucose [periplasm] | several | - | - | -
GLCURtex: D-glucuronat transport via diffusion (extracellular to periplasm) | D-Glucuronate [extracellular space] <=> D-Glucuronate [periplasm] | several | - | WP_018233258.1 or WP_083908700.1 | -
GLYCtex: Glycerol transport via diffusion (extracellular to periplasm) | Glycerol [extracellular space] <=> Glycerol [periplasm] | several | - | WP_018233258.1 or WP_083908700.1 | -
H2Otex: H2O transport via diffusion (extracellular to periplasm) | H2O [extracellular space] <=> H2O [periplasm] | several | - | WP_018232052.1 or WP_018232092.1 or WP_018233258.1 or WP_083908700.1 (can also be spontaneous) | -
H2tex: Hydrogen transport via diffusion (extracellular to periplasm) | H2 [extracellular space] <=> H2 [periplasm] | several | - | WP_018233258.1 or WP_083908700.1 | -
Htex: Proton transport via diffusion (extracellular to periplasm) | H+ [extracellular space] <=> H+ [periplasm] | several | - | WP_018233258.1 or WP_083908700.1 | -
HYXNtex: Hypoxanthine transport via diffusion (extracellular to periplasm) | Hypoxanthine [extracellular space] <=> Hypoxanthine [periplasm] | several | - | WP_018233258.1 or WP_083908700.1 | -
ICITtex: Citrate transport via diffusion extracellular to periplasm | Isocitrate [extracellular space] <=> Isocitrate [periplasm] | several | - | WP_018233740.1 | -
ILEtex: L-isoleucine transport via diffusion (extracellular to periplasm) | L-Isoleucine [extracellular space] <=> L-Isoleucine [periplasm] | several | - | WP_018233258.1 or WP_083908700.1 | -
ISETACtex: Isethionate transport via diffusion (extracellular to periplasm) | Isethionic acid [extracellular space] <=> Isethionic acid [periplasm] | several | - | WP_018233258.1 or WP_083908700.1 | -
Ktex: Potassium transport via diffusion (extracellular to periplasm) | Potassium [extracellular space] <=> Potassium [periplasm] | several | - | WP_018233258.1 or WP_083908700.1 | -
LEUtex: L-leucine transport via diffusion (extracellular to periplasm) | L-Leucine [extracellular space] <=> L-Leucine [periplasm] | several | - | WP_018233258.1 or WP_083908700.1 | -
LYStex: L-lysine transport via diffusion (extracellular to periplasm) | L-Lysine [extracellular space] <=> L-Lysine [periplasm] | several | - | WP_018233258.1 or WP_083908700.1 | -
MELIBtex: Melibiose transport via diffusion (extracellular to periplasm) | Melibiose [extracellular space] <=> Melibiose [periplasm] | several | - | - | -
MEOHtex: Methanol transport via diffusion (extracellular to periplasm) | Methanol [extracellular space] <=> Methanol [periplasm] | several | - | WP_018233258.1 or WP_083908700.1 | -
MG2tex: Magnesium (Mg+2) transport via diffusion (extracellular to periplasm) | Magnesium [extracellular space] <=> Magnesium [periplasm] | several | - | WP_018233258.1 or WP_083908700.1 | -
MNtex: Manganese (Mn+2) transport via diffusion (extracellular to periplasm) | Mn2+ [extracellular space] <=> Mn2+ [periplasm] | several | - | WP_018233258.1 or WP_083908700.1 | -
MOBDtex: Molybdate transport via diffusion (extracellular to periplasm) | Molybdate [extracellular space] <=> Molybdate [periplasm] | several | - | WP_018233258.1 or WP_083908700.1 | -
MSO3tex: Methanesulfonate transport via diffusion (extracellular to periplasm) | Methanesulfonate [extracellular space] <=> Methanesulfonate [periplasm] | several | - | WP_018233258.1 or WP_083908700.1 | -
NAtex: Sodium transport via diffusion (extracellular to periplasm) | Sodium [extracellular space] <=> Sodium [periplasm] | several | - | WP_018233258.1 or WP_083908700.1 | -
NH4tex: Ammonia transport via diffusion (extracellular to periplasm) | Ammonium [extracellular space] <=> Ammonium [periplasm] | several | - | WP_018233258.1 or WP_083908700.1 (can also be spontaneous) | -
NI2tex: Nickel transport via diffusion (extracellular to periplasm) | Nickel [extracellular space] <=> Nickel [periplasm] | several | - | WP_018233258.1 or WP_083908700.1 | -
NO2tex: Nitrite transport via diffusion (extracellular to periplasm) | Nitrite [extracellular space] <=> Nitrite [periplasm] | several | - | WP_018233258.1 or WP_083908700.1 | -
NO3tex: Nitrate transport via diffusion (extracellular to periplasm) | Nitrate [extracellular space] <=> Nitrate [periplasm] | several | - | WP_018233258.1 or WP_083908700.1 | -
OAAtex: Oxaloacetate transport via diffusion extracellular to periplasm | Oxaloacetate [extracellular space] <=> Oxaloacetate [periplasm] | several | 5.3.2.2 | WP_018233740.1 | -
PItex: Phosphate transport via diffusion (extracellular to periplasm) | Phosphate [extracellular space] <=> Phosphate [periplasm] | several | - | WP_018233258.1 or WP_083908700.1 | -
PPAtex: Propionate transport via diffusion | Propionate (n-C3:0) [extracellular space] <=> Propionate (n-C3:0) [periplasm] | several | - | WP_018233258.1 or WP_083908700.1 | -
PROGLYtex: L-Prolinylglycine transport via diffusion (extracellular to periplasm) | L-Prolinylglycine [extracellular space] <=> L-Prolinylglycine [periplasm] | several | - | - | -
PYRtex: Pyruvate transport via diffusion (extracellular to periplasm) | Pyruvate [extracellular space] <=> Pyruvate [periplasm] | several | - | WP_018233258.1 or WP_083908700.1 | -
RAFFtex: Raffinose transport transport via diffusion extracellular to periplasm | Raffinose [extracellular space] <=> Raffinose [periplasm] | several | - | WP_018233740.1 | -
SO4tex: Sulfate transport via diffusion (extracellular to periplasm) | Sulfate [extracellular space] <=> Sulfate [periplasm] | several | - | WP_018233258.1 or WP_083908700.1 | -
SULFACtex: Sulfoaceate transport via diffusion (extracellular to periplasm) | Sulfoacetate [extracellular space] <=> Sulfoacetate [periplasm] | several | - | WP_018233258.1 or WP_083908700.1 | -
TAURtex: Taurine transport via diffusion (extracellular to periplasm) | Taurine [extracellular space] <=> Taurine [periplasm] | several | - | WP_018233258.1 or WP_083908700.1 | -
TETtex: Tetrathionate transport via diffusion extracellular to periplasm | Tetrathionate [extracellular space] <=> Tetrathionate [periplasm] | several | - | WP_018233740.1 | -
TSULtex: Thiosulfate transport via diffusion (extracellular to periplasm) | Thiosulfate [extracellular space] <=> Thiosulfate [periplasm] | several | - | WP_018233258.1 or WP_083908700.1 | -
VALtex: L-valine transport via diffusion (extracellular to periplasm) | L-Valine [extracellular space] <=> L-Valine [periplasm] | several | - | WP_018233258.1 or WP_083908700.1 | -
Zn2tex: Zinc (Zn+2) transport via diffusion (extracellular to periplasm) | Zinc [extracellular space] <=> Zinc [periplasm] | several | - | WP_018233258.1 or WP_083908700.1 | -

Genes: WP_018233740.1, WP_018233258.1, WP_083908700.1, WP_018232052.1, WP_018232092.1